Ergosterol biosynthesis in Mycena sanguinolenta

Class: Steroid metabolism. Proteins placed by automatic annotation (unreviewed entries).

Other members. Genes: MSAN_01174800 (A0A8H6YML0), MSAN_00044800 (A0A8H6ZFA3), MSAN_01175000 (A0A8H7D421)
